Protein export - Heliorestis convoluta
KEGG pathway hcv03060
Organism: Heliorestis convoluta (Prokaryotes > Bacteria > Clostridia > Heliorestis)
Projected from a reference pathway through KEGG orthologs, so not all of it need apply to this organism.
Class: Genetic Information Processing > Folding, sorting and degradation

The protein export is the active transport of proteins from the cytoplasm to the exterior of the cell, or to the periplasmic compartment in Gram-negative bacteria. The sec dependent pathway is the general protein export system that transports newly synthesized proteins into or across the cell membrane. The translocation channel is formed from a conserved trimeric membrane protein complex, called the Sec61/SecY complex. The twin-arginine translocation (Tat) pathway is another protein transport system that transports folded proteins in bacteria, archaea, and chloroplasts. Many Tat systems comprise three functionally different membrane proteins, TatA, TatB, and TatC, but TatA and TatE seem to have overlapping functions, with TatA having by far the more important role.

## Genes
secY (FTV88_3092): preprotein translocase subunit SecY [K03076]
secE (FTV88_3126): preprotein translocase subunit SecE [K03073]
secG (FTV88_0044): preprotein translocase subunit SecG [K03075]
secD (FTV88_0519): protein translocase subunit SecD [K12257]
yajC (FTV88_0516): preprotein translocase subunit YajC [K03210]
yidC (FTV88_0833): membrane insertase, YidC/Oxa1 family domain protein [K03217]
secA (FTV88_3166): preprotein translocase, SecA subunit [K03070; EC 7.4.2.8]
ffh (FTV88_2032): signal recognition particle protein [K03106; EC 3.6.5.4]
ftsY (FTV88_2026): signal recognition particle-docking protein FtsY [K03110]
kshaffer (FTV88_2942): twin-arginine translocase TatA/TatE family subunit [K03116]
tatB (FTV88_0045): twin-arginine translocation protein TatB [K03116]
tatC (FTV88_1662): twin-arginine translocase subunit TatC [K03118]
lepB (FTV88_2039): signal peptidase I [K03100; EC 3.4.21.89]
lspA (FTV88_1860): Lipoprotein signal peptidase II [K03101; EC 3.4.23.36]
